# Spliceosome - Nestor notabilis (Kea)
KEGG pathway nnt03040
Organism: Nestor notabilis (Kea) (Eukaryotes > Animals > Birds > Psittaciformes)
Derived from the reference map by orthology, which does not show that the pathway is active here.
Class: Genetic Information Processing > Transcription

After transcription, eukaryotic mRNA precursors contain protein-coding exons and noncoding introns. In the following splicing, introns are excised and exons are joined by a macromolecular complex, the spliceosome. The standard spliceosome is made up of five small nuclear ribonucleoproteins (snRNPs), U1, U2, U4, U5, and U6 snRNPs, and several spliceosome-associated proteins (SAPs). Spliceosomes are not a simple stable complex, but a dynamic family of particles that assemble on the mRNA precursor and help fold it into a conformation that allows transesterification to proceed. Various spliceosome forms (e.g. A-, B- and C-complexes) have been identified.

Genes:
DDX46 (104404481): probable ATP-dependent RNA helicase DDX46 [K12811; EC 5.6.2.7]
DHX38 (104409682): pre-mRNA-splicing factor ATP-dependent RNA helicase PRP16 [K12815; EC 5.6.2.6]
PRPF18 (104404129): pre-mRNA-splicing factor 18 [K12817]
DHX8 (104405955): ATP-dependent RNA helicase DHX8 [K12818; EC 5.6.2.6]
SLU7 (104412565): pre-mRNA-splicing factor SLU7 [K12819]
104411038: LOW QUALITY PROTEIN: putative pre-mRNA-splicing factor ATP-dependent RNA helicase DHX15 [K12820; EC 5.6.2.6]
SNRPB (104412754): small nuclear ribonucleoprotein-associated proteins B and B' [K11086]
SNRPD1 (104402786): small nuclear ribonucleoprotein Sm D1 isoform X1 [K11087]
SNRPD3 (104405092): small nuclear ribonucleoprotein Sm D3 [K11088]
SNRPF (104405489): small nuclear ribonucleoprotein F [K11098]
SNRPG (104399554): small nuclear ribonucleoprotein G [K11099]
SNRPA (104406937): U1 small nuclear ribonucleoprotein A [K11091]
SNRPC (104406299): U1 small nuclear ribonucleoprotein C [K11095]
104400599: LOW QUALITY PROTEIN: pre-mRNA-processing factor 40 homolog A-like [K12821]
RBM25 (104401884): RNA-binding protein 25 isoform X1 [K12822]
DDX5 (104401601): probable ATP-dependent RNA helicase DDX5 [K12823; EC 5.6.2.7]
TCERG1 (104404283): LOW QUALITY PROTEIN: transcription elongation regulator 1 [K12824]
SNRPA1 (104411220): U2 small nuclear ribonucleoprotein A' [K11092]
SNRPB2 (104409854): U2 small nuclear ribonucleoprotein B'' [K11094]
SF3A1 (104407612): splicing factor 3A subunit 1 [K12825]
SF3A2 (104406023): splicing factor 3A subunit 2 [K12826]
SF3A3 (104407292): splicing factor 3A subunit 3 [K12827]
SF3B1 (104405917): splicing factor 3B subunit 1 [K12828]
SF3B3 (104411377): splicing factor 3B subunit 3 [K12830]
SF3B6 (104408772): splicing factor 3B subunit 6 [K12833]
PHF5A (104402224): PHD finger-like domain-containing protein 5A [K12834]
DDX42 (104411389): ATP-dependent RNA helicase DDX42 [K12835; EC 5.6.2.7]
104400808: splicing factor U2AF 35 kDa subunit isoform X1 [K12836]
PUF60 (104403301): LOW QUALITY PROTEIN: poly(U)-binding-splicing factor PUF60 [K12838]
SMNDC1 (104411585): survival of motor neuron-related-splicing factor 30 [K12839]
RBM17 (104404769): splicing factor 45 [K12840]
CHERP (104399654): calcium homeostasis endoplasmic reticulum protein [K12841]
U2SURP (104412249): U2 snRNP-associated SURP motif-containing protein [K12842]
RP9 (104412588): retinitis pigmentosa 9 protein [K19604]
LSM3 (104412436): U6 snRNA-associated Sm-like protein LSm3 [K12622]
LSM4 (104411493): U6 snRNA-associated Sm-like protein LSm4 [K12623]
104400824: U6 snRNA-associated Sm-like protein LSm5 [K12624]
104408544: U6 snRNA-associated Sm-like protein LSm5 [K12624]
LSM6 (104412537): U6 snRNA-associated Sm-like protein LSm6 [K12625]
LSM7 (104400876): U6 snRNA-associated Sm-like protein LSm7 [K12626]
LSM8 (104401299): LOW QUALITY PROTEIN: LSM8 homolog, U6 small nuclear RNA associated [K12627]
PRPF4 (104401874): U4/U6 small nuclear ribonucleoprotein Prp4 [K12662]
PPIH (104401855): peptidyl-prolyl cis-trans isomerase H [K09567; EC 5.2.1.8]
SNU13 (104408496): NHP2-like protein 1 [K12845]
SNRNP27 (104402612): U4/U6.U5 small nuclear ribonucleoprotein 27 kDa protein [K12846]
USP39 (104413179): U4/U6.U5 tri-snRNP-associated protein 2 [K12847]
ZMAT2 (104407682): zinc finger matrin-type protein 2 [K12848]
PRPF38A (104410067): pre-mRNA-splicing factor 38A [K12849]
PRPF38B (104402267): pre-mRNA-splicing factor 38B [K12850]
EFTUD2 (104413526): 116 kDa U5 small nuclear ribonucleoprotein component [K12852]
PRPF6 (104399393): pre-mRNA-processing factor 6 [K12855]
PRPF8 (104399212): pre-mRNA-processing-splicing factor 8 [K12856]
SNRNP40 (104400022): U5 small nuclear ribonucleoprotein 40 kDa protein [K12857]
TXNL4A (104400883): thioredoxin-like protein 4A [K12859]
PRPF19 (104407662): pre-mRNA-processing factor 19 [K10599; EC 2.3.2.27]
CDC5L (104409866): cell division cycle 5-like protein [K12860]
PLRG1 (104404040): pleiotropic regulator 1 [K12862]
CWC15 (104400395): spliceosome-associated protein CWC15 homolog [K12863]
CTNNBL1 (104399630): beta-catenin-like protein 1 [K12864]
HSPA8 (104400028): heat shock cognate 71 kDa protein isoform X1 [K03283]
104402170: LOW QUALITY PROTEIN: WW domain-binding protein 11-like [K12866]
SNW1 (104399783): SNW domain-containing protein 1 [K06063]
SYF2 (104404188): pre-mRNA-splicing factor SYF2 [K12868]
CRNKL1 (104411968): crooked neck-like protein 1 [K12869]
104401017: pre-mRNA-splicing factor ISY1 homolog [K12870]
PPIL1 (104399741): peptidyl-prolyl cis-trans isomerase-like 1 [K12733; EC 5.2.1.8]
PPIE (104403941): peptidyl-prolyl cis-trans isomerase E [K09564; EC 5.2.1.8]
CCDC12 (104411378): coiled-coil domain-containing protein 12 [K12871]
RBM22 (104410001): pre-mRNA-splicing factor RBM22 [K12872]
BUD31 (104400983): protein BUD31 homolog [K12873]
AQR (104402781): intron-binding protein aquarius [K12874]
EIF4A3 (104400366): eukaryotic initiation factor 4A-III [K13025; EC 5.6.2.7]
104399338: protein mago nashi homolog [K12877]
THOC1 (104406219): THO complex subunit 1 [K12878]
THOC2 (104404871): THO complex subunit 2 [K12879]
THOC3 (104409366): THO complex subunit 3 [K12880]
NCBP1 (104409058): nuclear cap-binding protein subunit 1 [K12882]
104400724: nuclear cap-binding protein subunit 2-like [K12883]
104413699: nuclear cap-binding protein subunit 2 [K12883]
HNRNPA3 (104409166): heterogeneous nuclear ribonucleoprotein A3 [K12741]
RBMX (104404328): RNA-binding motif protein, X chromosome isoform X1 [K12885]
HNRNPK (104405292): heterogeneous nuclear ribonucleoprotein K [K12886]
RBM11 (104413396): splicing regulator RBM11 isoform X1 [K12887]
HNRNPU (104401815): heterogeneous nuclear ribonucleoprotein U [K12888]
SRSF3 (104411851): serine/arginine-rich splicing factor 3 [K12892]
SRSF4 (104399075): serine/arginine-rich splicing factor 4 [K12893]
104401113: LOW QUALITY PROTEIN: serine/arginine-rich splicing factor 6-like [K12893]
104401604: serine/arginine-rich splicing factor 5-like isoform X1 [K12893]
SRSF5 (104406830): serine/arginine-rich splicing factor 5 [K12893]
SRSF7 (104400872): serine/arginine-rich splicing factor 7 [K12896]
TRA2B (104401174): transformer-2 protein homolog beta isoform X1 [K12897]
TRA2A (104403373): transformer-2 protein homolog alpha [K12897]
SRSF10 (104403569): serine/arginine-rich splicing factor 10 [K12900]
